A KEGG organism pathway
Organism: Nocardia yamanashiensis (Prokaryotes > Bacteria > Actinomycetota > Nocardia)
The steps and any description are KEGG's general ones. This genome's genes are matched to them by orthology.

Genes:
* LTV02_29475: SDR family oxidoreductase [K00076; EC 1.1.1.159]
* LTV02_22920: AMP-binding protein [K15868; EC 6.2.1.7]

Name of this pathway: Secondary bile acid biosynthesis - Nocardia yamanashiensis
KEGG pathway nya00121
Class: Metabolism > Lipid metabolism
